Pentose phosphate pathway in Candidatus Borrelia tachyglossi

Class: Carbohydrate degradation. Proteins placed by automatic annotation (unreviewed entries).

Sub-pathway: D-ribulose 5-phosphate from D-glucose 6-phosphate (oxidative stage)
Step 1 of 3: glucose-6-phosphate dehydrogenase (NADP(+)) (EC 1.1.1.49); glucose-6-phosphate dehydrogenase [NAD(P)(+)] (EC 1.1.1.363). Genes: zwf (CR532_03330, A0A2S1LXI5)
  D-glucose 6-phosphate + NADP(+) = 6-phospho-D-glucono-1,5-lactone + NADPH + H(+) [RHEA:15841]
Step 3 of 3: phosphogluconate dehydrogenase (NADP(+)-dependent, decarboxylating) (EC 1.1.1.44). Genes: CR532_02935 (A0A2S1LX93)
  6-phospho-D-gluconate + NADP(+) = D-ribulose 5-phosphate + CO2 + NADPH [RHEA:10116]
